# LOC105044827 targets

Organism: Elaeis guineensis
Source: PlantRegMap
Method: promoter scan with the factor's binding motif, no further support

Genes with the motif in their promoter (182):
LOC105031981, LOC105031995, LOC105032322, LOC105032337, LOC105032375, LOC105032483, LOC105033232, LOC105033307, LOC105033521, LOC105033829, LOC105033855, LOC105033917, LOC105033965, LOC105034051, LOC105034057, LOC105034198, LOC105034326, LOC105034339, LOC105034525, LOC105034575, LOC105034658, LOC105034737, LOC105035498, LOC105035520, LOC105035527,
LOC105036160, LOC105036322, LOC105036363, LOC105036451, LOC105036561, LOC105036621, LOC105036655, LOC105036674, LOC105036888, LOC105036923, LOC105037067, LOC105037076, LOC105037216, LOC105037363, LOC105037468, LOC105037634, LOC105037638, LOC105037703, LOC105037800, LOC105037922, LOC105038301, LOC105038471, LOC105039013, LOC105039277, LOC105039307,
LOC105039484, LOC105039688, LOC105039768, LOC105040076, LOC105040093, LOC105040566, LOC105040582, LOC105040592, LOC105040642, LOC105040664, LOC105040768, LOC105040814, LOC105041072, LOC105041194, LOC105041320, LOC105041537, LOC105041569, LOC105041576, LOC105041606, LOC105041754, LOC105041992, LOC105042211, LOC105042484, LOC105042600, LOC105042686,
LOC105042725, LOC105042783, LOC105042861, LOC105042897, LOC105043140, LOC105043247, LOC105043317, LOC105043415, LOC105043547, LOC105043568, LOC105043659, LOC105043714, LOC105043889, LOC105044243, LOC105044343, LOC105044460, LOC105044533, LOC105044627, LOC105044701, LOC105044777, LOC105044791, LOC105045115, LOC105045324, LOC105045447, LOC105045675,
LOC105045944, LOC105046088, LOC105046218, LOC105046553, LOC105046621, LOC105046748, LOC105047208, LOC105047338, LOC105047493, LOC105047753, LOC105047823, LOC105048097, LOC105048351, LOC105048449, LOC105048525, LOC105048584, LOC105048779, LOC105049139, LOC105049150, LOC105049202, LOC105049641, LOC105049885, LOC105050086, LOC105050145, LOC105050269,
LOC105050372, LOC105050512, LOC105050577, LOC105050948, LOC105050954, LOC105051049, LOC105051286, LOC105051319, LOC105051492, LOC105051616, LOC105051644, LOC105051858, LOC105051871, LOC105051949, LOC105052342, LOC105052563, LOC105052678, LOC105052751, LOC105052820, LOC105052959, LOC105053124, LOC105053163, LOC105053213, LOC105053343, LOC105053441,
LOC105053613, LOC105053681, LOC105054617, LOC105055129, LOC105055221, LOC105055424, LOC105055631, LOC105055743, LOC105056067, LOC105056092, LOC105056094, LOC105056230, LOC105056590, LOC105056736, LOC105057054, LOC105057288, LOC105058037, LOC105058391, LOC105058948, LOC105059180, LOC105059244, LOC105059918, LOC105059964, LOC105060678, LOC105060725,
LOC105061190, LOC105061192, LOC105061302, LOC105061383, LOC105061419, LOC105061570, TRNAG-UCC

Product: transcription factor WRKY45-1
